# Sphingolipid metabolism - Rhinolophus ferrumequinum (greater horseshoe bat)
KEGG pathway rfq00600
Organism: Rhinolophus ferrumequinum (greater horseshoe bat) (Eukaryotes > Animals > Mammals > Chiroptera)
Derived from the reference map by orthology, which does not show that the pathway is active here.
Class: Metabolism > Lipid metabolism

Sphingosine biosynthesis (module M00099, complete in this genome)
1) Palmitoyl-CoA => 3-Dehydrosphinganine. Palmitoyl-CoA + L-Serine <=> 3-Dehydrosphinganine + CoA + CO2 (R01281, EC 2.3.1.50). Catalysed by serine palmitoyltransferase: SPTLC3 (117016210), SPTLC2 (117023290), SPTLC1 (117032280).
2) 3-Dehydrosphinganine => Sphinganine. Sphinganine + NADP+ <=> 3-Dehydrosphinganine + NADPH + H+ (R02978, EC 1.1.1.102). Catalysed by 3-dehydrosphinganine reductase: KDSR (117011901).
3) Sphinganine => Dihydroceramide. Acyl-CoA + Sphinganine <=> CoA + Dihydroceramide (R06517, EC 2.3.1.291, 2.3.1.297, 2.3.1.298, 2.3.1.299). Catalysed by sphingoid base N-stearoyltransferase: CERS1 (117037537); sphingoid base N-palmitoyltransferase: CERS6 (117026070), CERS5 (117029327); very-long-chain ceramide synthase: CERS2 (117014541), CERS4 (117038183); very-long-chain ceramide synthase / ultra-long-chain ceramide synthase: CERS3 (117018868).
4) Dihydroceramide => N-Acylsphingosine. Dihydroceramide + 2 Ferrocytochrome b5 + Oxygen + 2 H+ <=> N-Acylsphingosine + 2 Ferricytochrome b5 + 2 H2O (R06519, EC 1.14.19.17). Catalysed by sphingolipid 4-desaturase/C4-monooxygenase: DEGS1 (117018533), DEGS2 (117023512).
5) N-Acylsphingosine => Sphingosine. N-Acylsphingosine + H2O <=> Fatty acid + Sphingosine (R01494, EC 3.5.1.23). Catalysed by alkaline ceramidase: ACER2 (117031938), ACER1 (117037921); acid ceramidase: ASAH1 (117021668); neutral ceramidase: ASAH2 (117035751).

Lactosylceramide biosynthesis (module M00066, complete in this genome)
1) N-Acylsphingosine => Glucosylceramide. UDP-glucose + N-Acylsphingosine <=> UDP + Glucosylceramide (R01497, EC 2.4.1.80). Catalysed by ceramide glucosyltransferase: UGCG (117032134).
2) Glucosylceramide => Lactosylceramide. Glucosylceramide + UDP-alpha-D-galactose <=> Lactosylceramide + UDP (R03354, EC 2.4.1.274). Catalysed by beta-1,4-galactosyltransferase 6: B4GALT6 (117011893); beta-1,4-galactosyltransferase 5: B4GALT5 (117015908).

Sphingosine degradation (module M00100, complete in this genome)
1) Sphingosine => Sphingosine 1-phosphate. Sphingosine + ATP <=> Sphingosine 1-phosphate + ADP (R01926, EC 2.7.1.91). Catalysed by sphingosine kinase: SPHK1 (117013008), SPHK2 (117035218).
2) Sphingosine 1-phosphate => Ethanolamine phosphate. Sphingosine 1-phosphate <=> Ethanolamine phosphate + Hexadecenal (R06516, EC 4.1.2.27). Catalysed by sphinganine-1-phosphate aldolase: SGPL1 (117035822).

Sulfoglycolipids biosynthesis, ceramide/1-alkyl-2-acylglycerol => sulfatide/seminolipid (module M00067, complete in this genome)
1) N-Acylsphingosine => Galactosylceramide. UDP-alpha-D-galactose + N-Acylsphingosine <=> UDP + Galactosylceramide (R01500, EC 2.4.1.47). Catalysed by ceramide galactosyltransferase: UGT8 (117038197).
2) Galactosylceramide => Sulfatide. 3'-Phosphoadenylyl sulfate + Galactosylceramide <=> Adenosine 3',5'-bisphosphate + Sulfatide (R04017, EC 2.8.2.11). Catalysed by galactosylceramide sulfotransferase: GAL3ST1 (117017864).
3) New starting compound: 1-Alkyl-2-acylglycerol => Galactosyl-1-alkyl-2-acylglycerol. 1-Alkyl-2-acylglycerol + UDP-alpha-D-galactose <=> Galactosyl-1-alkyl-2-acylglycerol + UDP (R10804, EC 2.4.1.47). Catalysed by ceramide galactosyltransferase: UGT8.
4) Galactosyl-1-alkyl-2-acylglycerol => Seminolipid. 3'-Phosphoadenylyl sulfate + Galactosyl-1-alkyl-2-acylglycerol <=> Adenosine 3',5'-bisphosphate + Seminolipid (R10805, EC 2.8.2.11). Catalysed by galactosylceramide sulfotransferase: GAL3ST1.

Further reactions
- Dihydroceramide => Sphinganine. Dihydroceramide + H2O <=> Fatty acid + Sphinganine (R06518, EC 3.5.1.23). Catalysed by dihydroceramidase: ACER3 (117030539); acid ceramidase: ASAH1; neutral ceramidase: ASAH2.
- Sphinganine => Sphinganine 1-phosphate. ATP + Sphinganine <=> ADP + Sphinganine 1-phosphate (R02976, EC 2.7.1.91). Catalysed by sphingosine kinase: SPHK1, SPHK2.
- Sphinganine 1-phosphate => Ethanolamine phosphate. Sphinganine 1-phosphate <=> Ethanolamine phosphate + Hexadecanal (R02464, EC 4.1.2.27). Catalysed by sphinganine-1-phosphate aldolase: SGPL1.
- Sphinganine 1-phosphate => Sphinganine. Sphinganine 1-phosphate + H2O <=> Sphinganine + Orthophosphate (R06520, EC 3.1.3.4). Catalysed by phospholipid phosphatase: PLPP1 (117024873), PLPP3 (117026967), PLPP2 (117037640); sphingosine-1-phosphate phosphatase 1: SGPP1 (117023463); sphingosine-1-phosphate phosphotase 2: SGPP2 (117025771).
- Phytoceramide => Phytosphingosine. Phytoceramide + H2O <=> Fatty acid + Phytosphingosine (R06528, EC 3.5.1.23). Catalysed by acid ceramidase: ASAH1; neutral ceramidase: ASAH2.
- N-Acylsphingosine => Ceramide 1-phosphate. ATP + N-Acylsphingosine <=> ADP + Ceramide 1-phosphate (R01495, EC 2.7.1.138). Catalysed by ceramide kinase: CERK (117028287).
- Ceramide 1-phosphate => N-Acylsphingosine. Ceramide 1-phosphate + H2O <=> N-Acylsphingosine + Orthophosphate (R06522, EC 3.1.3.4). Catalysed by phospholipid phosphatase: PLPP1, PLPP3, PLPP2; sphingosine-1-phosphate phosphatase 1: SGPP1; sphingosine-1-phosphate phosphotase 2: SGPP2.
- Galactosylceramide => N-Acylsphingosine. Galactosylceramide + H2O <=> D-Galactose + N-Acylsphingosine (R03617, EC 3.2.1.46). Catalysed by galactosylceramidase: GALC (117024189).
- Sphingomyelin => N-Acylsphingosine. Sphingomyelin + H2O <=> N-Acylsphingosine + Choline phosphate (R02541, EC 3.1.4.12). Catalysed by sphingomyelin phosphodiesterase: SMPD1 (117031072); sphingomyelin phosphodiesterase 2: SMPD2 (117016729); sphingomyelin phosphodiesterase 3: SMPD3 (117035587); sphingomyelin phosphodiesterase 4: SMPD4 (117017432); ectonucleotide pyrophosphatase/phosphodiesterase family member 7: ENPP7 (117012791), 117019886.
- N-Acylsphingosine <=> Sphingomyelin. N-Acylsphingosine + Phosphatidylcholine <=> Sphingomyelin + 1,2-Diacyl-sn-glycerol (R08969, EC 2.7.8.27). Catalysed by sphingomyelin synthase / ceramide phosphoethanolamine synthase / phosphatidylethanolamine phospholipase C: SGMS2 (117022353), SGMS1 (117035945).
- N-Acylsphingosine => Ceramide phosphoethanolamine. Phosphatidylethanolamine + N-Acylsphingosine <=> Ceramide phosphoethanolamine + 1,2-Diacyl-sn-glycerol (R13541, EC 2.7.8.48). Catalysed by sphingomyelin synthase / ceramide phosphoethanolamine synthase / phosphatidylethanolamine phospholipase C: SGMS2, SGMS1; ceramide phosphoethanolamine synthase / phosphatidylethanolamine phospholipase C: SAMD8 (117036028).
- Digalactosylceramide => Galactosylceramide. Digalactosylceramide + H2O <=> Galactosylceramide + D-Galactose (R04019, EC 3.2.1.22). Catalysed by alpha-galactosidase: GLA (117028441).
- Sulfatide => Galactosylceramide. Sulfatide + H2O <=> Galactosylceramide + Sulfate (R04856, EC 3.1.6.8). Catalysed by arylsulfatase A: ARSA (117029337).
- Digalactosylceramide => Digalactosylceramide sulfate. 3'-Phosphoadenylyl sulfate + Digalactosylceramide <=> Adenosine 3',5'-bisphosphate + Digalactosylceramide sulfate (R05105, EC 2.8.2.11). Catalysed by galactosylceramide sulfotransferase: GAL3ST1.
- Sphingosine => N-Acylsphingosine. Acyl-CoA + Sphingosine <=> CoA + N-Acylsphingosine (R01496, EC 2.3.1.291, 2.3.1.297, 2.3.1.298, 2.3.1.299). Catalysed by sphingoid base N-stearoyltransferase: CERS1; sphingoid base N-palmitoyltransferase: CERS6, CERS5; very-long-chain ceramide synthase: CERS2, CERS4; very-long-chain ceramide synthase / ultra-long-chain ceramide synthase: CERS3.
- Sphingosine => Psychosine. UDP-alpha-D-galactose + Sphingosine <=> UDP + Psychosine (R01928, EC 2.4.1.47). Catalysed by ceramide galactosyltransferase: UGT8.
- Psychosine => Sphingosine. Psychosine + H2O <=> D-Galactose + Sphingosine (R13179, EC 3.2.1.46). Catalysed by galactosylceramidase: GALC.
- Glucosylceramide => N-Acylsphingosine. Glucosylceramide + H2O <=> D-Glucose + N-Acylsphingosine (R01498, EC 3.2.1.45). Catalysed by glucosylceramidase: GBA1 (117015103); non-lysosomal glucosylceramidase: GBA2 (117031474).
- Lactosylceramide => Glucosylceramide. Lactosylceramide + H2O <=> Glucosylceramide + D-Galactose (R03355, EC 3.2.1.23). Catalysed by beta-galactosidase: GLB1 (117036756).
- Lactosylceramide => Lactosylceramide sulfate. 3'-Phosphoadenylyl sulfate + Lactosylceramide <=> Adenosine 3',5'-bisphosphate + Lactosylceramide sulfate (R12960, EC 2.8.2.11). Catalysed by galactosylceramide sulfotransferase: GAL3ST1.
- Lactosylceramide sulfate => Lactosylceramide. Lactosylceramide sulfate + H2O <=> Lactosylceramide + Sulfate (R12961, EC 3.1.6.8). Catalysed by arylsulfatase A: ARSA.
- Lactosylceramide sulfate => Gangliotriaosylceramide-II3 sulfate. UDP-N-acetyl-D-galactosamine + Lactosylceramide sulfate <=> UDP + Gangliotriaosylceramide-II3 sulfate (R12962, EC 2.4.1.92). Catalysed by (N-Acetylneuraminyl)-galactosylglucosylceramide N-acetylgalactosaminyltransferase: B4GALNT1 (117028118).
- Gangliotriaosylceramide-II3 sulfate => Lactosylceramide sulfate. Gangliotriaosylceramide-II3 sulfate + H2O <=> Lactosylceramide sulfate + N-Acetyl-D-galactosamine (R12963, EC 3.2.1.52). Catalysed by hexosaminidase: HEXA (117023637), HEXB (117024535).
- Sphingosine 1-phosphate => Sphingosine. Sphingosine 1-phosphate + H2O <=> Sphingosine + Orthophosphate (R06521, EC 3.1.3.4). Catalysed by phospholipid phosphatase: PLPP1, PLPP3, PLPP2; sphingosine-1-phosphate phosphatase 1: SGPP1; sphingosine-1-phosphate phosphotase 2: SGPP2.
- GM4 => Galactosylceramide. Galactosylceramide + N-Acetylneuraminate <=> GM4 + H2O (R04018, EC 3.2.1.18). Catalysed by sialidase-1: NEU1 (117020812); sialidase-2/3/4: NEU4 (117025628), NEU2 (117025643), NEU3 (117030931).
- Globoside => alpha-D-Galactosyl-(1->4)-beta-D-galactosyl-(1->4)-beta-D-glucosyl-(1<->1)-ceramide. alpha-D-Galactosyl-(1->4)-beta-D-galactosyl-(1->4)-beta-D-glucosyl-(1<->1)-ceramide + N-Acetyl-D-galactosamine <=> Globoside + H2O (R04184, EC 3.2.1.52). Catalysed by hexosaminidase: HEXA, HEXB.
- alpha-D-Galactosyl-(1->4)-beta-D-galactosyl-(1->4)-beta-D-glucosyl-(1<->1)-ceramide => Lactosylceramide. alpha-D-Galactosyl-(1->4)-beta-D-galactosyl-(1->4)-beta-D-glucosyl-(1<->1)-ceramide + H2O <=> D-Galactose + Lactosylceramide (R03618, EC 3.2.1.22). Catalysed by alpha-galactosidase: GLA.
- D-Galactosyl-N-acetyl-D-galactosaminyl-(N-acetylneuraminyl)-D-galactosyl-D-glucosylceramide => N-Acetyl-D-galactosaminyl-(N-acetylneuraminyl)-D-galactosyl-D-glucosylceramide. D-Galactosyl-N-acetyl-D-galactosaminyl-(N-acetylneuraminyl)-D-galactosyl-D-glucosylceramide + H2O <=> N-Acetyl-D-galactosaminyl-(N-acetylneuraminyl)-D-galactosyl-D-glucosylceramide + D-Galactose (R04633, EC 3.2.1.23). Catalysed by beta-galactosidase: GLB1.
- N-Acetyl-D-galactosaminyl-(N-acetylneuraminyl)-D-galactosyl-D-glucosylceramide => GM3. N-Acetyl-D-galactosaminyl-(N-acetylneuraminyl)-D-galactosyl-D-glucosylceramide + H2O <=> GM3 + N-Acetyl-D-galactosamine (R04586, EC 3.2.1.52). Catalysed by hexosaminidase: HEXA, HEXB.
- GM3 => Lactosylceramide. Lactosylceramide + N-Acetylneuraminate <=> GM3 + H2O (R03491, EC 3.2.1.18). Catalysed by sialidase-1: NEU1; sialidase-2/3/4: NEU4, NEU2, NEU3.
- GA1 => GA2. GA1 + H2O <=> GA2 + D-Galactose (R05112, EC 3.2.1.23). Catalysed by beta-galactosidase: GLB1.
- GA2 => Lactosylceramide. GA2 + H2O <=> Lactosylceramide + N-Acetyl-D-galactosamine (R03492, EC 3.2.1.52). Catalysed by hexosaminidase: HEXA, HEXB.
- D-Glucosylsphingosine => Sphingosine. D-Glucosylsphingosine + H2O <=> D-Glucose + Sphingosine (R13178, EC 3.2.1.45). Catalysed by glucosylceramidase: GBA1; non-lysosomal glucosylceramidase: GBA2.

Other genes on the map
- PSAPL1 (117022408): proactivator polypeptide-like 1 [K12382]
- PSAP (117035891): prosaposin isoform X1 [K12382]
- GM2A (117017102): ganglioside GM2 activator [K12383]

Modules complete in this genome
- Lactosylceramide biosynthesis (M00066)
- Sphingosine biosynthesis (M00099)
- Sphingosine degradation (M00100)
- Sulfoglycolipids biosynthesis, ceramide/1-alkyl-2-acylglycerol => sulfatide/seminolipid (M00067)
- Ceramide biosynthesis (M00094)
